One subsystem of AGORA2 Actinomyces oris T14V, a genome-scale metabolic model of Actinomyces oris T14V, version 2.01: 10 reactions and 11 genes.

1. acyl-carrier protein synthase, EC 2.7.8.7
   apoprotein + CoA → acyl carrier protein + H+ + adenosine 3,5-bismonophosphate(4-)  (cytosol)
   Genes: Actinomyces_oris_T14V__.RAST.CDS.391 or Actinomyces_oris_T14V__.RAST.CDS.2330
   MetaNetX MNXR81542

2. 3-methyl-2-oxobutanoate hydroxymethyltransferase, EC 2.1.2.11
   3-methyl-2-oxobutanoate + H2O + 5,10-Methylenetetrahydrofolate → 2-Dehydropantoate + 5,6,7,8-Tetrahydrofolate  (cytosol)
   Genes: Actinomyces_oris_T14V__.RAST.CDS.2207
   MetaNetX MNXR3626

3. 2 dehydropantoate 2 reductase, EC 1.1.1.169
   2-Dehydropantoate + H+ + NADPH ⇌ NADP+ + (R)-Pantoate  (cytosol)
   Genes: Actinomyces_oris_T14V__.RAST.CDS.174 or Actinomyces_oris_T14V__.RAST.CDS.2071
   MetaNetX MNXR1788

4. pantothenate synthase, EC 6.3.2.1
   beta-alanine + ATP + (R)-Pantoate → AMP + H+ + (R)-Pantothenate + Diphosphate  (cytosol)
   Genes: Actinomyces_oris_T14V__.RAST.CDS.550
   MetaNetX MNXR4088

5. Pantothenate Kinase, EC 2.7.1.33
   ATP + (R)-Pantothenate → D-4-Phosphopantothenate + ADP + H+  (cytosol)
   Genes: Actinomyces_oris_T14V__.RAST.CDS.393 or Actinomyces_oris_T14V__.RAST.CDS.1018
   Rhea 16376; KEGG R03018; MetaNetX MNXR103050

6. Phosphopantothenate-Cysteine Ligase, EC 6.3.2.-, 6.3.2.5
   D-4-Phosphopantothenate + ATP + L-cysteine → N-((R)-4-Phosphopantothenoyl)-L-cysteine + AMP + H+ + Diphosphate  (cytosol)
   Genes: Actinomyces_oris_T14V__.RAST.CDS.2312
   Rhea 25159; KEGG R04230; MetaNetX MNXR103120

7. Phosphopantothenoylcysteine Decarboxylase, EC 4.1.1.36
   N-((R)-4-Phosphopantothenoyl)-L-cysteine + H+ → CO2 + Pantetheine 4-phosphate  (cytosol)
   Genes: Actinomyces_oris_T14V__.RAST.CDS.2312 and Actinomyces_oris_T14V__.RAST.CDS.2312
   Rhea 16796; KEGG R03269; MetaNetX MNXR103098

8. Phosphopantetheine Adenylyltransferase (Ec 2.7.7.3)
   ATP + H+ + Pantetheine 4-phosphate → Dephospho-CoA + Diphosphate  (cytosol)
   Genes: Actinomyces_oris_T14V__.RAST.CDS.31
   MetaNetX MNXR4514

9. Dephospho Coenzyme A Kinase, EC 2.7.1.24
   ATP + Dephospho-CoA → ADP + CoA + H+  (cytosol)
   Genes: Actinomyces_oris_T14V__.RAST.CDS.2414
   Rhea 18248; KEGG R00130; MetaNetX MNXR97762

10. (R)-4-Phosphopantothenate:L-Cysteine Ligase Ec:6.3.2.5
   D-4-Phosphopantothenate + CTP + L-cysteine → N-((R)-4-Phosphopantothenoyl)-L-cysteine + CMP + H+ + Diphosphate  (cytosol)
   Genes: Actinomyces_oris_T14V__.RAST.CDS.2312
   MetaNetX MNXR4400

Genes: Actinomyces_oris_T14V__.RAST.CDS.391, Actinomyces_oris_T14V__.RAST.CDS.2330, Actinomyces_oris_T14V__.RAST.CDS.2414, Actinomyces_oris_T14V__.RAST.CDS.174, Actinomyces_oris_T14V__.RAST.CDS.2071, Actinomyces_oris_T14V__.RAST.CDS.2207, Actinomyces_oris_T14V__.RAST.CDS.550, Actinomyces_oris_T14V__.RAST.CDS.393, Actinomyces_oris_T14V__.RAST.CDS.1018, Actinomyces_oris_T14V__.RAST.CDS.2312, Actinomyces_oris_T14V__.RAST.CDS.31

Subsystem: CoA synthesis